Methylglyoxal degradation in Gluconacetobacter liquefaciens

Class: Secondary metabolite metabolism. Proteins placed by automatic annotation (unreviewed entries).

Sub-pathway: (R)-lactate from methylglyoxal
Step 1 of 2: lactoylglutathione lyase (EC 4.4.1.5). Genes: C7453_106107 (A0A370G456)
  (R)-S-lactoylglutathione = methylglyoxal + glutathione [RHEA:19069]
Step 2 of 2: hydroxyacylglutathione hydrolase (EC 3.1.2.6). Genes: gloB (C7453_102459, A0A370G796)
  an S-(2-hydroxyacyl)glutathione + H2O = a 2-hydroxy carboxylate + glutathione + H(+) [RHEA:21864]
